C4 acid pathway in Vanilla planifolia

Class: Photosynthesis. Proteins placed by automatic annotation (unreviewed entries).

Member: glycine transaminase (EC 2.6.1.4); alanine--glyoxylate transaminase (EC 2.6.1.44). Genes: HPP92_010220 (A0A835UZ25)
  glycine + 2-oxoglutarate = glyoxylate + L-glutamate [RHEA:14089]
  glyoxylate + L-alanine = glycine + pyruvate [RHEA:24248]
Member: alanine transaminase (EC 2.6.1.2). Genes: HPP92_017365 (A0A835US70)
  L-alanine + 2-oxoglutarate = pyruvate + L-glutamate [RHEA:19453]
